Basal transcription factors - Culex quinquefasciatus (southern house mosquito)
KEGG pathway cqu03022
Organism: Culex quinquefasciatus (southern house mosquito) (Eukaryotes > Animals > Insects > Diptera)
The steps and any description are KEGG's general ones. This genome's genes are matched to them by orthology.
Class: Genetic Information Processing > Transcription

[Genes]
CpipJ_CPIJ002554: TFIIA [K03122]
CpipJ_CPIJ007398: transcription initiation factor IIA gamma chain [K03123]
CpipJ_CPIJ006843: transcription initiation factor TFIIB [K03124]
CpipJ_CPIJ001883: TATA-box-binding protein [K03120]
CpipJ_CPIJ003789: TATA-box-binding protein [K03120]
CpipJ_CPIJ007600: TATA-box-binding protein [K03120]
CpipJ_CPIJ018368: TATA-box-binding protein [K03120]
CpipJ_CPIJ003658: transcription initiation factor TFIID subunit 1 [K03125; EC 2.3.1.48, 2.7.11.1]
CpipJ_CPIJ008434: conserved hypothetical protein [K03128]
CpipJ_CPIJ008789: transcription initiation factor TFIID subunit 7 [K03132]
CpipJ_CPIJ004650: transcription initiation factor TFIID subunit 8 [K14649]
CpipJ_CPIJ004651: transcription initiation factor TFIID subunit 8 [K14649]
CpipJ_CPIJ010483: transcription initiation factor TFIID subunit 10 [K03134]
CpipJ_CPIJ004236: transcription initiation factor TFIID subunit 5 [K03130]
CpipJ_CPIJ008670: wd-repeat protein [K03130]
CpipJ_CPIJ002164: conserved hypothetical protein [K03129]
CpipJ_CPIJ002165: transcription initiation factor [K03129]
CpipJ_CPIJ011778: transcription initiation factor TFIID subunit 12 [K03126]
CpipJ_CPIJ002544: transcription initiation factor TFIID subunit 6 [K03131]
CpipJ_CPIJ001398: transcription initiation factor TFIID subunit 9 [K03133]
CpipJ_CPIJ005672: transcription initiation factor TFIID subunit 11 [K03135]
CpipJ_CPIJ002639: transcription initiation factor TFIID subunit 13 [K03127]
CpipJ_CPIJ020226: transcription initiation factor IIE subunit alpha [K03136]
CpipJ_CPIJ013475: transcription initiation factor IIE subunit beta [K03137]
CpipJ_CPIJ009645: Transcription initiation factor IIF alpha subunit [K03138]
CpipJ_CPIJ017673: transcription initiation factor IIF subunit beta [K03139; EC 5.6.2.-]
CpipJ_CPIJ015824: TFIIH basal transcription factor complex subunit 1 [K03141]
CpipJ_CPIJ004241: btf [K03142]
CpipJ_CPIJ004242: TFIIH basal transcription factor complex p44 subunit [K03142]
CpipJ_CPIJ000358: TFIIH basal transcription factor complex p34 subunit [K03143]
CpipJ_CPIJ005256: TFIIH basal transcription factor complex p52 subunit [K03144]
CpipJ_CPIJ006481: TFIIH basal transcription factor complex helicase XPB subunit [K10843; EC 5.6.2.4]
CpipJ_CPIJ016774: TFIIH basal transcription factor complex helicase XPB subunit [K10843; EC 5.6.2.4]
CpipJ_CPIJ018703: TFIIH basal transcription factor complex helicase subunit [K10844; EC 5.6.2.3]
CpipJ_CPIJ014629: conserved hypothetical protein [K10845]
CpipJ_CPIJ018296: cak1 [K02202; EC 2.7.11.22, 2.7.11.23]
CpipJ_CPIJ001565: CDK-activating kinase assembly factor MAT1 [K10842]
CpipJ_CPIJ004855: cyclin-H [K06634]
